EMBL GEMs Massilia alkalitolerans DSM 17462: Carbohydrates and related molecules
Organism: Massilia alkalitolerans DSM 17462
9 reactions and 6 genes.
The model file names no subsystems; reactions are grouped by the subsystem or pathway that their identifiers have in BiGG, VMH, KEGG or MetaCyc, so a group may be only a fragment of its pathway.

1. Aldehyde dehydrogenase  propanal  NAD
   H2O + NAD+ + Propanal => 2 H+ + NADH + Propionate (n-C3:0)  (cytosol)
   Genes: WP_027865950.1

2. Galactarate dehydratase, EC 4.2.1.42
   D Galactarate => H2O + 5 Dehydro 4 deoxy D glucarate  (cytosol)
   Genes: WP_027865460.1

3. 5 dehydro 4 deoxyglucarate aldolase, EC 4.1.2.20
   5 Dehydro 4 deoxy D glucarate => Pyruvate + 2 Hydroxy 3 oxopropanoate  (cytosol)

4. 2 hydroxy 3 oxopropionate reductase  NAD, EC 1.1.1, 1.1.1.60
   (R)-Glycerate + NAD+ <=> H+ + NADH + 2 Hydroxy 3 oxopropanoate  (cytosol)

5. Glucarate dehydratase, EC 4.2.1.40
   D-Glucarate => H2O + 5 Dehydro 4 deoxy D glucarate  (cytosol)
   Genes: WP_027865265.1

6. Glyoxalate carboligase, EC 4.1.1.47
   2 Glyoxylate + H+ => CO2 + 2 Hydroxy 3 oxopropanoate  (cytosol)
   Genes: WP_027867520.1

7. Inositol catabolic reactions  lumped
   ATP + 2-Inosose => ADP + Dihydroxyacetone phosphate + 2 H+ + Malonate semialdehyde  (cytosol)

8. Alpha N arabinofuranosidase
   3 H2O + Alpha L Arabinan => 3 L-Arabinose  (extracellular space)
   Genes: WP_027867600.1

9. Maltodextrin glucosidase  dextrin
   2 H2O + Dextrin => 2 D-Glucose  (cytosol)
   Genes: WP_027865144.1

Genes: WP_027865950.1, WP_027865460.1, WP_027865265.1, WP_027867520.1, WP_027867600.1, WP_027865144.1